Coenzyme A biosynthesis in Alkalisalibacterium limincola

Class: Cofactor biosynthesis. Proteins placed by automatic annotation (unreviewed entries).

Sub-pathway: CoA from (R)-pantothenate
Step 3 of 5: phosphopantothenoylcysteine decarboxylase (EC 4.1.1.36); phosphopantothenate--cysteine ligase (CTP) (EC 6.3.2.5). Genes: coaBC (FU658_11775, A0A5C8KL47)
  N-[(R)-4-phosphopantothenoyl]-L-cysteine + H(+) = (R)-4'-phosphopantetheine + CO2 [RHEA:16793]
  (R)-4'-phosphopantothenate + L-cysteine + CTP = N-[(R)-4-phosphopantothenoyl]-L-cysteine + CMP + diphosphate + H(+) [RHEA:19397]
Step 4 of 5: pantetheine-phosphate adenylyltransferase (EC 2.7.7.3). Genes: coaD (FU658_12155, A0A5C8KLQ8)
  (R)-4'-phosphopantetheine + ATP + H(+) = 3'-dephospho-CoA + diphosphate [RHEA:19801]
Step 5 of 5: dephospho-CoA kinase (EC 2.7.1.24). Genes: coaE (FU658_04290, A0A5C8KYX4)
  3'-dephospho-CoA + ATP = ADP + CoA + H(+) [RHEA:18245]
